Pathway: Glycerophospholipid metabolism - Streptomyces mobaraensis
KEGG pathway smob00564
Organism: Streptomyces mobaraensis (Prokaryotes > Bacteria > Actinomycetota > Streptomyces)
Genes are placed on KEGG's reference pathway by orthology. The organism may not use every step.
Only part of this genome's gene assignments is listed here.
Class: Metabolism > Lipid metabolism

## Phosphatidylcholine (PC) biosynthesis, PE => PC (module M00091, complete in this genome)
(1) Phosphatidylethanolamine => Phosphatidyl-N-methylethanolamine. S-Adenosyl-L-methionine + Phosphatidylethanolamine <=> S-Adenosyl-L-homocysteine + Phosphatidyl-N-methylethanolamine (R02056, EC 2.1.1.17). Catalysed by phosphatidylethanolamine/phosphatidyl-N-methylethanolamine N-methyltransferase: J7W19_26880.
(2) Phosphatidyl-N-methylethanolamine => Phosphatidyl-N-dimethylethanolamine. S-Adenosyl-L-methionine + Phosphatidyl-N-methylethanolamine <=> S-Adenosyl-L-homocysteine + Phosphatidyl-N-dimethylethanolamine (R03424, EC 2.1.1.71). Catalysed by phosphatidylethanolamine/phosphatidyl-N-methylethanolamine N-methyltransferase: J7W19_26880.
(3) Phosphatidyl-N-dimethylethanolamine => Phosphatidylcholine. S-Adenosyl-L-methionine + Phosphatidyl-N-dimethylethanolamine <=> S-Adenosyl-L-homocysteine + Phosphatidylcholine (R01320, EC 2.1.1.71). Catalysed by phosphatidylethanolamine/phosphatidyl-N-methylethanolamine N-methyltransferase: J7W19_26880.

## Phosphatidylethanolamine (PE) biosynthesis, PA => PS => PE (module M00093, complete in this genome)
(1) Phosphatidate => CDP-diacylglycerol. CTP + Phosphatidate <=> Diphosphate + CDP-diacylglycerol (R01799, EC 2.7.7.41). Catalysed by phosphatidate cytidylyltransferase: J7W19_23650.
(2) CDP-diacylglycerol => Phosphatidylserine. CDP-diacylglycerol + L-Serine <=> CMP + Phosphatidylserine (R01800, EC 2.7.8.8). Catalysed by CDP-diacylglycerol---serine O-phosphatidyltransferase: pssA (J7W19_26375).
(3) Phosphatidylserine => Phosphatidylethanolamine. Phosphatidylserine <=> Phosphatidylethanolamine + CO2 (R02055, EC 4.1.1.65). Catalysed by phosphatidylserine decarboxylase: J7W19_00440, J7W19_26380.

## Further reactions
* 1,2-Diacyl-sn-glycerol => Phosphatidate. ATP + 1,2-Diacyl-sn-glycerol <=> ADP + Phosphatidate (R02240, EC 2.7.1.107). Catalysed by diacylglycerol kinase (ATP): J7W19_05855.
* Phosphatidylcholine => Choline phosphate + 1,2-Diacyl-sn-glycerol. Phosphatidylcholine + H2O <=> 1,2-Diacyl-sn-glycerol + Choline phosphate (R01312, EC 3.1.4.3). Catalysed by phospholipase C: J7W19_14580, J7W19_31360.
* sn-Glycero-3-phosphocholine => sn-Glycerol 3-phosphate + Choline. sn-Glycero-3-phosphocholine + H2O <=> Choline + sn-Glycerol 3-phosphate (R01030, EC 3.1.4.46). Catalysed by glycerophosphoryl diester phosphodiesterase: J7W19_05345, J7W19_07620, J7W19_16780, J7W19_23720.
* sn-Glycerol 3-phosphate <=> Glycerone phosphate. sn-Glycerol 3-phosphate + NAD+ <=> Glycerone phosphate + NADH + H+ (R00842, EC 1.1.1.94). Catalysed by glycerol-3-phosphate dehydrogenase (NAD(P)+): J7W19_23350.
* 1-Acyl-sn-glycerol 3-phosphate => Phosphatidate. Phosphatidate + CoA <=> 1-Acyl-sn-glycerol 3-phosphate + Acyl-CoA (R02241, EC 2.3.1.51). Catalysed by 1-acyl-sn-glycerol-3-phosphate acyltransferase: J7W19_05350, J7W19_06650, J7W19_08370.
* Glycerone phosphate => sn-Glycerol 1-phosphate. sn-Glycerol 1-phosphate + NAD+ <=> Glycerone phosphate + NADH + H+ (R05679, EC 1.1.1.261). Catalysed by glycerol-1-phosphate dehydrogenase [NAD(P)+]: J7W19_27190.
* Glycerone phosphate => sn-Glycerol 1-phosphate. sn-Glycerol 1-phosphate + NADP+ <=> Glycerone phosphate + NADPH + H+ (R05680, EC 1.1.1.261). Catalysed by glycerol-1-phosphate dehydrogenase [NAD(P)+]: J7W19_27190.
* sn-Glycerol 3-phosphate <=> Glycerone phosphate. sn-Glycerol 3-phosphate + NADP+ <=> Glycerone phosphate + NADPH + H+ (R00844, EC 1.1.1.94). Catalysed by glycerol-3-phosphate dehydrogenase (NAD(P)+): J7W19_23350.
* sn-Glycerol 3-phosphate <=> Glycerone phosphate. sn-Glycerol 3-phosphate + FAD <=> Glycerone phosphate + FADH2 (R00848, EC 1.1.5.3). Catalysed by glycerol-3-phosphate dehydrogenase: J7W19_06010, J7W19_13535, J7W19_30315.
* Phosphatidylethanolamine => Ethanolamine phosphate + 1,2-Diacyl-sn-glycerol. Phosphatidylethanolamine + H2O <=> 1,2-Diacyl-sn-glycerol + Ethanolamine phosphate (R02052, EC 3.1.4.3). Catalysed by phospholipase C: J7W19_14580, J7W19_31360.
* sn-Glycero-3-phosphoethanolamine => Ethanolamine + sn-Glycerol 3-phosphate. sn-Glycero-3-phosphoethanolamine + H2O <=> Ethanolamine + sn-Glycerol 3-phosphate (R01470, EC 3.1.4.46). Catalysed by glycerophosphoryl diester phosphodiesterase: J7W19_05345, J7W19_07620, J7W19_16780, J7W19_23720.
* CDP-diacylglycerol => Phosphatidylglycerophosphate. CDP-diacylglycerol + sn-Glycerol 3-phosphate <=> CMP + Phosphatidylglycerophosphate (R01801, EC 2.7.8.5). Catalysed by CDP-diacylglycerol---glycerol-3-phosphate 3-phosphatidyltransferase: pgsA (J7W19_24095).
* Phosphatidylglycerol => 1,2-Diacyl-sn-glycerol + 1,2-Diacyl-sn-glycerol. Phosphatidylglycerol + H2O <=> 1,2-Diacyl-sn-glycerol + sn-Glycerol 3-phosphate (R02027, EC 3.1.4.3). Catalysed by phospholipase C: J7W19_14580, J7W19_31360.
* CDP-diacylglycerol + Phosphatidylglycerol => Cardiolipin. Phosphatidylglycerol + CDP-diacylglycerol <=> Cardiolipin + CMP (R02030, EC 2.7.8.41). Catalysed by cardiolipin synthase (CMP-forming): J7W19_04200.

## Modules complete in this genome
* Phosphatidylcholine (PC) biosynthesis, PE => PC (M00091)
* Phosphatidylethanolamine (PE) biosynthesis, PA => PS => PE (M00093)
